Tricarboxylic acid cycle in Desulfosporosinus fructosivorans

Class: Carbohydrate metabolism. Proteins placed by automatic annotation (unreviewed entries).

Sub-pathway: isocitrate from oxaloacetate
Step 1 of 2: citrate synthase (unknown stereospecificity) (EC 2.3.3.16); citrate (Si)-synthase (EC 2.3.3.1). Genes: E4K67_06585 (A0A4Z0RAG7)
  oxaloacetate + acetyl-CoA + H2O = citrate + CoA + H(+) [RHEA:16845]

Sub-pathway: succinate from succinyl-CoA (ligase route)
Step 1 of 1: succinate--CoA ligase (ADP-forming) (EC 6.2.1.5); succinate--CoA ligase (GDP-forming) (EC 6.2.1.4). Genes: sucD (E4K67_09390, A0A4Z0R806), sucD (E4K67_04815, A0A4Z0R8P5), sucC (E4K67_09385, A0A4Z0R993)
  succinate + ATP + CoA = succinyl-CoA + ADP + phosphate [RHEA:17661]
  GTP + succinate + CoA = succinyl-CoA + GDP + phosphate [RHEA:22120]

Not placed at a step:
Other members. Genes: E4K67_23140 (A0A4Z0R0E6), sucD (E4K67_06450, A0A4Z0R7E8), E4K67_05395 (A0A4Z0R7V2), sucD (E4K67_06885, A0A4Z0R8L8)
